Organism: Oceanibaculum pacificum. Proteins placed by automatic annotation (unreviewed entries).

Sub-pathway: sirohydrochlorin from precorrin-2
Step 1 of 1: precorrin-2 dehydrogenase (EC 1.3.1.76). Genes: AUP43_02470 (A0A154W1H2)
  precorrin-2 + NAD(+) = sirohydrochlorin + NADH + 2 H(+) [RHEA:15613]

Pathway: siroheme biosynthesis (porphyrin-containing compound metabolism) in Oceanibaculum pacificum.
